Amino acid metabolism > degradation > branched-chain amino acid > isoleucine > 3-hydroxypropionate dehydrogenase
Lolium perenne, MapMan bin assignment (PLAZA 5.0)

Identifier: 4.2.7.7.1
Parent bin: Amino acid metabolism > degradation > branched-chain amino acid > isoleucine

Genes assigned to this bin (1):
- V3.Lp_chr7_0.1G11210
